Organism: Marinobacter salinus. Proteins placed by automatic annotation (unreviewed entries).

Sub-pathway: L-glutamate 5-semialdehyde from L-glutamate
Step 1 of 2: glutamate 5-kinase (EC 2.7.2.11). Genes: proB (BKP64_11815, A0A1D9GMH3)
  L-glutamate + ATP = L-glutamyl 5-phosphate + ADP [RHEA:14877]
Step 2 of 2: glutamate-5-semialdehyde dehydrogenase (EC 1.2.1.41). Genes: proA (BKP64_11340, A0A1D9GM54)
  L-glutamate 5-semialdehyde + phosphate + NADP(+) = L-glutamyl 5-phosphate + NADPH + H(+) [RHEA:19541]

Sub-pathway: L-proline from L-glutamate 5-semialdehyde
Step 1 of 1: pyrroline-5-carboxylate reductase (EC 1.5.1.2). Genes: proC (BKP64_12930, A0A1D9GRL3)
  L-proline + NAD(+) = (S)-1-pyrroline-5-carboxylate + NADH + 2 H(+) [RHEA:14105]
  L-proline + NADP(+) = (S)-1-pyrroline-5-carboxylate + NADPH + 2 H(+) [RHEA:14109]

Pathway: L-proline biosynthesis (amino-acid biosynthesis) in Marinobacter salinus.
